Mureine biosynthesis in Burkholderia cepacia ATCC 25416

Genome GCF_003546465.1 (Betaproteobacteria); 11 of 11 orthologous groups present.

- MurA, UDP-N-acetylglucosamine enolpyruvyl transferase (COG0766; EC 2.5.1.7): DM41_RS09485 (WP_027788541.1, 449 aa), DM41_RS37095 (WP_027791585.1, 433 aa)
- MurB, UDP-N-acetylmuramate dehydrogenase (COG0812; 1.3.1.98): DM41_RS04155 (WP_027789280.1, 349 aa)
- MurC, UDP-N-acetylmuramate-alanine ligase (COG0773; EC 6.3.2.8): DM41_RS10165 (WP_027788451.1, 465 aa), DM41_RS10425 (WP_224052407.1, 529 aa)
- MurD, UDP-N-acetylmuramoylalanine-D-glutamate ligase (COG0771; EC 6.3.2.9): DM41_RS10150 (WP_027788452.1, 504 aa)
- MurE, UDP-N-acetylmuramyl tripeptide synthase (COG0769; EC 6.3.2.13): DM41_RS10135 (WP_027788454.1, 512 aa)
- MurF, UDP-N-acetylmuramyl pentapeptide synthase (COG0770; EC 6.3.2.10): DM41_RS10140 (WP_027788453.1, 468 aa)
- Rfe, UDP-N-acetylmuramyl pentapeptide phosphotransferase/UDP-N-acetylglucosamine-1-phosphate transferase (COG0472; EC 2.7.8.13): DM41_RS10145 (WP_006477019.1, 389 aa), DM41_RS12030 (WP_027788181.1, 338 aa), DM41_RS12040 (WP_027788179.1, 368 aa)
- MurG, UDP-N-acetylglucosamine:LPS N-acetylglucosamine transferase (COG0707; EC 2.4.1.227): DM41_RS10160 (WP_021159915.1, 367 aa), DM41_RS26245 (WP_027789756.1, 380 aa)
- MurI, Glutamate racemase (COG0796; EC 5.1.1.3): DM41_RS02140 (WP_027786897.1, 286 aa)
- DdlA, D-alanine-D-alanine ligase (COG1181; EC 6.3.2.4): DM41_RS10170 (WP_021159913.1, 313 aa)
- Alr, Alanine racemase (COG0787; EC 5.1.1.1): DM41_RS19360 (WP_021159086.1, 356 aa), DM41_RS35300 (WP_027791278.1, 373 aa)
